XMP biosynthesis via salvage pathway in Pasteurella testudinis DSM 23072

Class: Purine metabolism. Proteins placed by automatic annotation (unreviewed entries).

Sub-pathway: XMP from xanthine
Step 1 of 1: xanthine phosphoribosyltransferase (EC 2.4.2.22); hypoxanthine phosphoribosyltransferase (EC 2.4.2.8). Genes: gpt (SAMN05660772_00631, A0A1W1URX8)
  XMP + diphosphate = xanthine + 5-phospho-alpha-D-ribose 1-diphosphate [RHEA:10800]
  GMP + diphosphate = guanine + 5-phospho-alpha-D-ribose 1-diphosphate [RHEA:25424]
  IMP + diphosphate = hypoxanthine + 5-phospho-alpha-D-ribose 1-diphosphate [RHEA:17973]
